Organism: Vibrio ouci. Proteins placed by automatic annotation (unreviewed entries).

Sub-pathway: UDP-alpha-D-glucuronate from UDP-alpha-D-glucose
Step 1 of 1: UDP-glucose 6-dehydrogenase (EC 1.1.1.22). Genes: ELS82_10990 (A0A4Y8WG95)
  UDP-alpha-D-glucose + 2 NAD(+) + H2O = UDP-alpha-D-glucuronate + 2 NADH + 3 H(+) [RHEA:23596]

Pathway: UDP-alpha-D-glucuronate biosynthesis (nucleotide-sugar biosynthesis) in Vibrio ouci.
